Organism: Candidatus Chromulinivorax destructor. Proteins placed by automatic annotation (unreviewed entries).

Member: ribonucleoside-diphosphate reductase (EC 1.17.4.1). Genes: C0J27_02610 (A0A345ZBF8), C0J27_02615 (A0A345ZBF9)
  a 2'-deoxyribonucleoside 5'-diphosphate + [thioredoxin]-disulfide + H2O = a ribonucleoside 5'-diphosphate + [thioredoxin]-dithiol [RHEA:23252]

Pathway: DNA replication (genetic information processing) in Candidatus Chromulinivorax destructor.
